Glutamate metabolism in Bacteroides timonensis AP1
Subsystem of AGORA2 Bacteroides timonensis AP1, a genome-scale metabolic model of Bacteroides timonensis AP1, version 2.01. It holds 9 reactions and 14 genes.

- D-Glutamate <-> L-glutamate in the cytosol. glutamate racemase (EC 5.1.1.3), encoded by g.207957.CDS.5299 or g.207957.CDS.3798.
- ATP + L-glutamate + Ammonium -> ADP + L-glutamine + proton + hydrogenphosphate in the cytosol. Glutamine Synthetase (EC 6.3.1.2), encoded by (g.207957.CDS.4296 or g.207957.CDS.3872) or g.207957.CDS.5175.
- L-glutamine + Water -> L-glutamate + Ammonium in the cytosol. glutaminase (EC 1.4.1.13, 1.4.7.1, 3.5.1.2, 3.5.1.38, 4.3.3.6, 6.3.4.2, 6.3.5.2, 6.3.5.4, 6.3.5.5), encoded by g.207957.CDS.4805 or g.207957.CDS.1079.
- L-glutamate + proton -> 4-Aminobutanoate + Carbon dioxide in the cytosol. Glutamate Decarboxylase (EC 4.1.1.15), encoded by g.207957.CDS.4233.
- L-glutamate + Water + Nicotinamide adenine dinucleotide -> 2-Oxoglutarate + proton + Nicotinamide adenine dinucleotide - reduced + Ammonium in the cytosol. glutamate dehydrogenase (NAD) (EC 1.4.1.4), encoded by g.207957.CDS.1695 or g.207957.CDS.1228.
- L-glutamate + Water + Nicotinamide adenine dinucleotide phosphate <-> 2-Oxoglutarate + proton + Nicotinamide adenine dinucleotide phosphate - reduced + Ammonium in the cytosol. glutamate dehydrogenase (NADP) (EC 1.4.1.4), encoded by g.207957.CDS.1228.
- 2 L-glutamate + Nicotinamide adenine dinucleotide phosphate <-> 2-Oxoglutarate + L-glutamine + proton + Nicotinamide adenine dinucleotide phosphate - reduced in the cytosol. L-Glutamate:NADP+ oxidoreductase (transaminating) (EC 1.4.1.13), encoded by (g.207957.CDS.872 or g.207957.CDS.3189) and g.207957.CDS.2961.
- 1-Pyrroline-5-carboxylate + 2 Water + Nicotinamide adenine dinucleotide -> L-glutamate + proton + Nicotinamide adenine dinucleotide - reduced in the cytosol. 1-pyrroline-5-carboxylate dehydrogenase (EC 1.5.1.12), encoded by g.207957.CDS.1016.
- L-Glutamate 5-semialdehyde + Water + Nicotinamide adenine dinucleotide -> L-glutamate + 2 proton + Nicotinamide adenine dinucleotide - reduced in the cytosol. 1-pyrroline-5-carboxylate dehydrogenase (EC 1.5.1.12), encoded by g.207957.CDS.1016.